A KEGG organism pathway
Organism: Flavobacterium covae (Prokaryotes > Bacteria > Bacteroidota > Flavobacterium)
Projected from a reference pathway through KEGG orthologs, so not all of it need apply to this organism.

[Reaction sequence 1]
1) UMP <=> UDP. ATP + UMP <=> ADP + UDP (R00158, EC 2.7.4.22). Catalysed by uridylate kinase: pyrH (AWN65_01935).
2) UDP <=> UTP. ATP + UDP <=> ADP + UTP (R00156, EC 2.7.4.6). Catalysed by nucleoside-diphosphate kinase: AWN65_03210.
3) UTP => CTP. ATP + UTP + Ammonia <=> ADP + Orthophosphate + CTP (R00571, EC 6.3.4.2). Catalysed by CTP synthase: AWN65_04465. Alternatively: ATP + UTP + L-Glutamine + H2O <=> ADP + Orthophosphate + CTP + L-Glutamate (R00573, EC 6.3.4.2). Catalysed by CTP synthase: AWN65_04465.
4) CTP <=> CDP. ATP + CDP <=> ADP + CTP (R00570, EC 2.7.4.6). Catalysed by nucleoside-diphosphate kinase: AWN65_03210.

[Reaction sequence 2]
1) ADP => dADP. dADP + Thioredoxin disulfide + H2O <=> Thioredoxin + ADP (R02017, EC 1.17.4.1). Catalysed by ribonucleoside-diphosphate reductase alpha chain: AWN65_12550; ribonucleoside-diphosphate reductase beta chain: AWN65_12545.
2) dADP => dATP. ATP + dADP <=> ADP + dATP (R01137, EC 2.7.4.6). Catalysed by nucleoside-diphosphate kinase: AWN65_03210.
3) New starting compound: GDP => dGDP. dGDP + Thioredoxin disulfide + H2O <=> GDP + Thioredoxin (R02019, EC 1.17.4.1). Catalysed by ribonucleoside-diphosphate reductase alpha chain: AWN65_12550; ribonucleoside-diphosphate reductase beta chain: AWN65_12545.
4) dGDP => dGTP. ATP + dGDP <=> ADP + dGTP (R01857, EC 2.7.4.6). Catalysed by nucleoside-diphosphate kinase: AWN65_03210.
5) New starting compound: CDP => dCDP. dCDP + Thioredoxin disulfide + H2O <=> Thioredoxin + CDP (R02024, EC 1.17.4.1). Catalysed by ribonucleoside-diphosphate reductase alpha chain: AWN65_12550; ribonucleoside-diphosphate reductase beta chain: AWN65_12545.
6) dCDP <=> dCTP. ATP + dCDP <=> ADP + dCTP (R02326, EC 2.7.4.6). Catalysed by nucleoside-diphosphate kinase: AWN65_03210.
7) New starting compound: UDP => dUDP. dUDP + Thioredoxin disulfide + H2O <=> Thioredoxin + UDP (R02018, EC 1.17.4.1). Catalysed by ribonucleoside-diphosphate reductase alpha chain: AWN65_12550; ribonucleoside-diphosphate reductase beta chain: AWN65_12545.
8) dUDP <=> dUTP. ATP + dUDP <=> ADP + dUTP (R02331, EC 2.7.4.6). Catalysed by nucleoside-diphosphate kinase: AWN65_03210.

[Reaction sequence 3]
1) L-Glutamine => Carbamoyl phosphate. 2 ATP + L-Glutamine + HCO3- + H2O <=> 2 ADP + Orthophosphate + L-Glutamate + Carbamoyl phosphate (R00575, EC 6.3.5.5). Catalysed by carbamoyl-phosphate synthase large subunit: AWN65_08770; carbamoyl-phosphate synthase small subunit: AWN65_10670.
2) Carbamoyl phosphate => N-Carbamoyl-L-aspartate. Carbamoyl phosphate + L-Aspartate <=> Orthophosphate + N-Carbamoyl-L-aspartate (R01397, EC 2.1.3.2). Catalysed by aspartate carbamoyltransferase catalytic subunit: AWN65_07335.
3) N-Carbamoyl-L-aspartate <=> (S)-Dihydroorotate. (S)-Dihydroorotate + H2O <=> N-Carbamoyl-L-aspartate (R01993, EC 3.5.2.3). Catalysed by dihydroorotase: AWN65_01380, AWN65_10135.
4) (S)-Dihydroorotate <=> Orotate. (S)-Dihydroorotate + Quinone <=> Orotate + Hydroquinone (R01868, EC 1.3.5.2). Catalysed by dihydroorotate dehydrogenase: AWN65_06760.
5) Orotate + 5-Phospho-alpha-D-ribose 1-diphosphate <=> Orotidine 5'-phosphate. Orotidine 5'-phosphate + Diphosphate <=> Orotate + 5-Phospho-alpha-D-ribose 1-diphosphate (R01870, EC 2.4.2.10). Catalysed by orotate phosphoribosyltransferase: AWN65_04245.
6) Orotidine 5'-phosphate => UMP. Orotidine 5'-phosphate <=> UMP + CO2 (R00965, EC 4.1.1.23). Catalysed by orotidine-5'-phosphate decarboxylase: AWN65_03790.

[Reaction sequence 4 (genes listed for only part of it)]
1) UDP => dUDP. Reaction R02018 (AWN65_12550, AWN65_12545), as in step 7 of reaction sequence 2.
2) dUDP <=> dUTP. Reaction R02331 (AWN65_03210), as in step 8 of reaction sequence 2.
3) dUTP => dUMP. dUTP + H2O <=> dUMP + Diphosphate (R02100, EC 3.6.1.23). Catalysed by dUTP diphosphatase: AWN65_13115.
4) dUMP => dTMP. dUMP + 5,10-Methylenetetrahydrofolate <=> Dihydrofolate + dTMP (R02101, EC 2.1.1.45). Catalysed by thymidylate synthase: AWN65_11685.
5) dTMP => dTDP. Reaction R02094. No gene is listed for this step.
6) dTDP <=> dTTP. ATP + dTDP <=> ADP + dTTP (R02093, EC 2.7.4.6). Catalysed by nucleoside-diphosphate kinase: AWN65_03210.

[Further reactions]
  Uracil => UMP. UMP + Diphosphate <=> Uracil + 5-Phospho-alpha-D-ribose 1-diphosphate (R00966, EC 2.4.2.9). Catalysed by uracil phosphoribosyltransferase: AWN65_00375; pyrimidine operon attenuation protein / uracil phosphoribosyltransferase: AWN65_07340, AWN65_10165.
  UMP => Uridine. UMP + H2O <=> Uridine + Orthophosphate (R00963, EC 3.1.3.5). Catalysed by 5'-nucleotidase: AWN65_03425; 5'/3'-nucleotidase: AWN65_11940.
  Uridine => UMP. ATP + Uridine <=> ADP + UMP (R00964, EC 2.7.1.48). Catalysed by uridine kinase: AWN65_02625.
  Uridine => UMP. UTP + Uridine <=> UDP + UMP (R00967). Catalysed by uridine kinase: AWN65_02625.
  Uridine => UMP. GTP + Uridine <=> GDP + UMP (R00968, EC 2.7.1.48). Catalysed by uridine kinase: AWN65_02625.
  Uridine => UMP. ITP + Uridine <=> IDP + UMP (R00970). Catalysed by uridine kinase: AWN65_02625.
  Uridine <=> Uracil. Uridine + Orthophosphate <=> Uracil + alpha-D-Ribose 1-phosphate (R01876, EC 2.4.2.3). Catalysed by uridine phosphorylase: AWN65_05340.
  Uridine => UMP. dGTP + Uridine <=> dGDP + UMP (R01880). Catalysed by uridine kinase: AWN65_02625.
  Uridine => UMP. dTTP + Uridine <=> dTDP + UMP (R02097). Catalysed by uridine kinase: AWN65_02625.
  Uridine => UMP. dCTP + Uridine <=> dCDP + UMP (R02327). Catalysed by uridine kinase: AWN65_02625.
  Uridine => UMP. dUTP + Uridine <=> dUDP + UMP (R02332). Catalysed by uridine kinase: AWN65_02625.
  dUMP => Deoxyuridine. dUMP + H2O <=> Deoxyuridine + Orthophosphate (R02102, EC 3.1.3.5). Catalysed by 5'-nucleotidase: AWN65_03425; 5'/3'-nucleotidase: AWN65_11940.
  Deoxyuridine => dUMP. ATP + Deoxyuridine <=> ADP + dUMP (R02099, EC 2.7.1.21). Catalysed by thymidine kinase: AWN65_06220.
  Deoxyuridine <=> Uracil. Deoxyuridine + Orthophosphate <=> Uracil + 2-Deoxy-D-ribose 1-phosphate (R02484, EC 2.4.2.3). Catalysed by uridine phosphorylase: AWN65_05340.
  dTMP => Thymidine. dTMP + H2O <=> Thymidine + Orthophosphate (R01569, EC 3.1.3.5). Catalysed by 5'-nucleotidase: AWN65_03425; 5'/3'-nucleotidase: AWN65_11940.
  Thymidine => dTMP. ATP + Thymidine <=> ADP + dTMP (R01567, EC 2.7.1.21). Catalysed by thymidine kinase: AWN65_06220.
  dTTP => dTMP. dTTP + H2O <=> dTMP + Diphosphate (R11323, EC 3.6.1.-). Catalysed by nucleoside triphosphate pyrophosphatase: AWN65_02690.
  UTP => UMP. UTP + H2O <=> UMP + Diphosphate (R00662, EC 3.6.1.-). Catalysed by nucleoside triphosphate pyrophosphatase: AWN65_02690.
  CTP => CMP. CTP + H2O <=> CMP + Diphosphate (R00515, EC 3.6.1.-). Catalysed by nucleoside triphosphate pyrophosphatase: AWN65_02690.
  Cytidine => CMP. ATP + Cytidine <=> ADP + CMP (R00513, EC 2.7.1.48). Catalysed by uridine kinase: AWN65_02625.
  CMP => Cytidine. CMP + H2O <=> Cytidine + Orthophosphate (R00511, EC 3.1.3.5). Catalysed by 5'-nucleotidase: AWN65_03425; 5'/3'-nucleotidase: AWN65_11940.
  Cytidine => CMP. UTP + Cytidine <=> UDP + CMP (R00516). Catalysed by uridine kinase: AWN65_02625.
  CMP <=> CDP. ATP + CMP <=> ADP + CDP (R00512, EC 2.7.4.25). Catalysed by CMP/dCMP kinase: AWN65_07355.
  dCMP => dUMP. dCMP + H2O <=> dUMP + Ammonia (R01663, EC 3.5.4.12). Catalysed by dCMP deaminase: AWN65_12520.
  dCMP => Deoxycytidine. dCMP + H2O <=> Deoxycytidine + Orthophosphate (R01664, EC 3.1.3.5). Catalysed by 5'-nucleotidase: AWN65_03425; 5'/3'-nucleotidase: AWN65_11940.
  Deoxycytidine => dCMP. ATP + Deoxycytidine <=> ADP + dCMP (R01666, EC 2.7.1.74). Catalysed by deoxyadenosine/deoxycytidine kinase: AWN65_11670.
  dCMP <=> dCDP. ATP + dCMP <=> ADP + dCDP (R01665, EC 2.7.4.25). Catalysed by CMP/dCMP kinase: AWN65_07355.
  2'-Deoxy-5-hydroxymethylcytidine-5'-diphosphate => 2'-Deoxy-5-hydroxymethylcytidine-5'-triphosphate. 2'-Deoxy-5-hydroxymethylcytidine-5'-diphosphate + ATP <=> 2'-Deoxy-5-hydroxymethylcytidine-5'-triphosphate + ADP (R00139, EC 2.7.4.6). Catalysed by nucleoside-diphosphate kinase: AWN65_03210.
  Deoxycytidine => Deoxyuridine. Deoxycytidine + H2O <=> Deoxyuridine + Ammonia (R02485, EC 3.5.4.5). Catalysed by cytidine deaminase: AWN65_09860.
  Cytidine => CMP. GTP + Cytidine <=> GDP + CMP (R00517, EC 2.7.1.48). Catalysed by uridine kinase: AWN65_02625.
  Cytidine => CMP. dATP + Cytidine <=> dADP + CMP (R01548). Catalysed by uridine kinase: AWN65_02625.
  Cytidine => Uridine. Cytidine + H2O <=> Uridine + Ammonia (R01878, EC 3.5.4.5). Catalysed by cytidine deaminase: AWN65_09860.
  Cytidine => CMP. dGTP + Cytidine <=> dGDP + CMP (R02091). Catalysed by uridine kinase: AWN65_02625.
  Cytidine => CMP. dCTP + Cytidine <=> dCDP + CMP (R02371). Catalysed by uridine kinase: AWN65_02625.
  Cytidine => CMP. dUTP + Cytidine <=> dUDP + CMP (R02372). Catalysed by uridine kinase: AWN65_02625.
  3'-UMP => Uridine. 3'-UMP + H2O <=> Uridine + Orthophosphate (R01877, EC 3.1.3.6). Catalysed by 5'/3'-nucleotidase: AWN65_11940.
  3'-CMP => Cytidine. 3'-CMP + H2O <=> Cytidine + Orthophosphate (R02370, EC 3.1.3.6). Catalysed by 5'/3'-nucleotidase: AWN65_11940.

Name of this pathway: Pyrimidine metabolism - Flavobacterium covae
KEGG pathway fcv00240
Class: Metabolism > Nucleotide metabolism

[Modules complete in this genome]
  Pyrimidine ribonucleotide biosynthesis, UMP => UDP/UTP,CDP/CTP (M00052)
  Deoxyribonucleotide biosynthesis, ADP/GDP/CDP/UDP => dATP/dGTP/dCTP/dUTP (M00053)
